EMBL GEMs Afifella pfennigii DSM 17143: Oxidative Phosphorylation
Organism: Afifella pfennigii DSM 17143
24 reactions and 29 genes.
The model file names no subsystems; reactions are grouped by the subsystem or pathway that their identifiers have in BiGG, VMH, KEGG or MetaCyc, so a group may be only a fragment of its pathway.

1. Cytochrome oxidase bd (ubiquinol-8: 2 protons) (periplasm)
   2 H+ [cytosol] + 0.5 O2 [cytosol] + Ubiquinol-8 [cytosol] → H2O [cytosol] + Ubiquinone-8 [cytosol] + 2 H+ [periplasm]
   Genes: WP_026381515.1 and WP_034492710.1

2. Cytochrome oxidase bd (plastocianine-8  2 protons) (periplasm)
   0.5 O2 + Plastoquinol → H2O + Plastoquinone  (periplasm)

3. Dimethyl sulfoxide reductase (Demethylmenaquinol 8)
   2-Demethylmenaquinol 8 [cytosol] + Dimethyl sulfoxide [extracellular space] → 2-Demethylmenaquinone 8 [cytosol] + Dimethyl sulfide [extracellular space] + H2O [extracellular space]
   Genes: WP_026379188.1 and WP_084175101.1

4. Glycerol-3-phosphate dehydrogenase (ubiquinone-8)
   Glycerol 3-phosphate + Ubiquinone-8 → Dihydroxyacetone phosphate + Ubiquinol-8  (cytosol)
   Genes: WP_026380800.1

5. Glucose dehydrogenase (ubiquinone-8 as acceptor) (periplasm)
   Ubiquinone-8 [cytosol] + D-Glucose [periplasm] + H2O [periplasm] → Ubiquinol-8 [cytosol] + D-Gluconate [periplasm] + H+ [periplasm]
   Genes: WP_026380379.1

6. L-Lactate dehydrogenase (ubiquinone), EC 1.1.2.3
   L-Lactate + Ubiquinone-8 → Pyruvate + Ubiquinol-8  (cytosol)
   Genes: WP_026381257.1 and WP_026381258.1 and WP_034492381.1

7. NADH dehydrogenase (ubiquinone-8 )
   H+ + NADH + Ubiquinone-8 → NAD+ + Ubiquinol-8  (cytosol)
   Genes: WP_026380117.1

8. NADPH Quinone Reductase (Ubiquinone-8)
   H+ + NADPH + Ubiquinone-8 → NADP+ + Ubiquinol-8  (cytosol)
   Genes: WP_026379227.1 or WP_026381069.1

9. NAD transhydrogenase, EC 1.6.1.3
   NAD+ + NADPH → NADH + NADP+  (cytosol)
   Genes: (WP_026381600.1 and WP_026381601.1) or (WP_026381600.1 and WP_026381602.1)

10. QRr
   H+ + NADPH + Ubiquinone → NADP+ + Ubiquinol  (cytosol)
   Genes: WP_034492726.1

11. Succinate dehydrogenase (irreversible)
   Ubiquinone-8 + Succinate → Fumarate + Ubiquinol-8  (cytosol)
   Genes: WP_051630319.1 and WP_051631062.1

12. NAD(P) transhydrogenase, EC 1.6.1.1
   NADH [cytosol] + NADP+ [cytosol] + 2 H+ [extracellular space] → 2 H+ [cytosol] + NAD+ [cytosol] + NADPH [cytosol]
   Genes: WP_026381600.1 and WP_026381601.1

13. NAD(P) transhydrogenase (periplasm), EC 1.6.1.1
   NADH [cytosol] + NADP+ [cytosol] + 2 H+ [periplasm] → 2 H+ [cytosol] + NAD+ [cytosol] + NADPH [cytosol]
   Genes: (WP_026381600.1 and WP_026381601.1) or (WP_026381600.1 and WP_026381602.1)

14. Trimethylamine N-oxide reductase (demethylmenaquinol 8)
   2-Demethylmenaquinol 8 [cytosol] + H+ [extracellular space] + Trimethylamine N-oxide [extracellular space] → 2-Demethylmenaquinone 8 [cytosol] + H2O [extracellular space] + Trimethylamine [extracellular space]
   Genes: (WP_026379186.1 and WP_026379188.1) or (WP_026379188.1 and WP_084175101.1)

15. Trimethylamine N-oxide reductase (demethylmenaquinol 8) (periplasm)
   2-Demethylmenaquinol 8 [cytosol] + H+ [periplasm] + Trimethylamine N-oxide [periplasm] → 2-Demethylmenaquinone 8 [cytosol] + H2O [periplasm] + Trimethylamine [periplasm]
   Genes: (WP_026379186.1 and WP_026379188.1) or (WP_026379188.1 and WP_084175101.1)

16. Thioredoxin reductase (NADPH), EC 1.8.1.9
   H+ + NADPH + Oxidized thioredoxin → NADP+ + Reduced thioredoxin  (cytosol)
   Genes: WP_026379632.1 or WP_026380515.1 or WP_026380981.1 or WP_026381938.1 or (WP_026379311.1 and WP_026380981.1) or (WP_026380515.1 and WP_026380981.1)

17. CYO1a
   2 H+ [cytosol] + 2 Ferricytochrome c [cytosol] + Ubiquinol [cytosol] → 2 H+ [extracellular space] + 2 Ferrocytochrome c C42H53FeN8O6S2 [cytosol] + Ubiquinone [cytosol]

18. CYO1b
   0.5 O2 + 2 Ferrocytochrome c C42H53FeN8O6S2 → H2O + 2 Ferricytochrome c  (cytosol)
   Genes: WP_026381355.1 and WP_026381356.1 and WP_034492486.1 and WP_034492524.1

19. Dimethyl sulfoxide reductase (Menaquinol 8)
   Menaquinol 8 [cytosol] + Dimethyl sulfoxide [extracellular space] → Menaquinone 8 [cytosol] + Dimethyl sulfide [extracellular space] + H2O [extracellular space]
   Genes: WP_026379188.1 and WP_084175101.1

20. L-Lactate dehydrogenase (menaquinone), EC 1.1.2.3
   L-Lactate + Menaquinone 8 → Menaquinol 8 + Pyruvate  (cytosol)
   Genes: WP_026381257.1 and WP_026381258.1 and WP_034492381.1

21. Trimethylamine N-oxide reductase (menaquinol 8)
   Menaquinol 8 [cytosol] + H+ [extracellular space] + Trimethylamine N-oxide [extracellular space] → Menaquinone 8 [cytosol] + H2O [extracellular space] + Trimethylamine [extracellular space]
   Genes: (WP_026379186.1 and WP_026379188.1) or (WP_026379188.1 and WP_084175101.1)

22. NADH dehydrogenase (menaquinone-8 & 0 protons)
   H+ + Menaquinone 8 + NADH → Menaquinol 8 + NAD+  (cytosol)
   Genes: WP_026381328.1

23. Trimethylamine N-oxide reductase (menaquinol 8) (periplasm)
   Menaquinol 8 [cytosol] + H+ [periplasm] + Trimethylamine N-oxide [periplasm] → Menaquinone 8 [cytosol] + H2O [periplasm] + Trimethylamine [periplasm]
   Genes: (WP_026379186.1 and WP_026379188.1) or (WP_026379188.1 and WP_084175101.1)

24. NADPH Quinone Reductase (Menaquinone-8)
   H+ + Menaquinone 8 + NADPH → Menaquinol 8 + NADP+  (cytosol)
   Genes: WP_026381328.1